7-cyano-7-deazaguanine biosynthesis in Chitinophaga polysaccharea

Class: Purine metabolism. Proteins placed by automatic annotation (unreviewed entries).

Member: 6-carboxytetrahydropterin synthase (EC 4.1.2.50). Genes: FHW36_1011477 (A0A561Q5C0)
  7,8-dihydroneopterin 3'-triphosphate + H2O = 6-carboxy-5,6,7,8-tetrahydropterin + triphosphate + acetaldehyde + 2 H(+) [RHEA:27966]
Member: 7-carboxy-7-deazaguanine synthase (EC 4.3.99.3). Genes: queE (FHW36_1011501, A0A561Q5B7)
  6-carboxy-5,6,7,8-tetrahydropterin + H(+) = 7-carboxy-7-carbaguanine + NH4(+) [RHEA:27974]
